One subsystem of EMBL GEMs Roseovarius pacificus DSM 29589, a genome-scale metabolic model of Roseovarius pacificus DSM 29589: 3 reactions and 1 gene.
The model file names no subsystems; reactions are grouped by the subsystem or pathway that their identifiers have in BiGG, VMH, KEGG or MetaCyc, so a group may be only a fragment of its pathway.

reaction | equation | compartment | EC | gene rule | PMID
Dehydrogluconokinase | ATP + 2 H+ + 2-Dehydro-D-gluconate → ADP + 6-Phospho-2-dehydro-D-gluconate | cytosol | 2.7.1.13 | - | -
Phosphogluconate 2 dehydrogenase | NADPH + 6-Phospho-2-dehydro-D-gluconate ⇌ 6-Phospho-D-gluconate + 2 H+ + NADP+ | cytosol | 1.1.1.43 | WP_073037268.1 | -
GADktpp | FAD [cytosol] + D-Gluconate [periplasm] ⇌ FADH2 [cytosol] + 2-Dehydro-D-gluconate [periplasm] | several | 1.1.99.3 | - | -

Subsystem: Glycolysis